# Vesicle trafficking > multi-pathway trafficking regulation > vesicle tethering > RAB-GTPase activities > C-class RAB GTPase

Organism: Cucumis sativus
Source: MapMan bin assignment (MapMan store resource 536)

Genes assigned to this bin (5):
csav3_2g019400 csav3_2g021030 csav3_3g036220 csav3_6g002680 csav3_6g034540

Identifier: 22.5.2.1.3
Parent bin: Vesicle trafficking > multi-pathway trafficking regulation > vesicle tethering > RAB-GTPase activities
